EMBL GEMs Aeromicrobium choanae 9H 4: Transport
Organism: Aeromicrobium choanae 9H 4
64 reactions and 66 genes.
The model file names no subsystems; reactions are grouped by the subsystem or pathway that their identifiers have in BiGG, VMH, KEGG or MetaCyc, so a group may be only a fragment of its pathway.

reaction | equation | compartment | EC | gene rule | PMID
2PGLYCt6: 2 Phosphoglycolate transport inout via proton symport | H+ [extracellular space] + 2-Phosphoglycolate [extracellular space] <-> 2-Phosphoglycolate [cytosol] + H+ [cytosol] | several | - | - | -
ABTt_1: L arabinitol transport via passive diffusion | L Arabinitol [extracellular space] <-> L Arabinitol [cytosol] | several | - | - | -
ACYSBMNt | Acetyl-cystine-bimane [cytosol] <-> Acetyl-cystine-bimane [extracellular space] | several | - | - | -
ADNt2: Adenosine transport in via proton symport | Adenosine [extracellular space] + H+ [extracellular space] -> Adenosine [cytosol] + H+ [cytosol] | several | - | WP_078698925.1 | -
ALAabc: L-alanine transport via ABC system | ATP [cytosol] + H2O [cytosol] + L-Alanine [extracellular space] -> ADP [cytosol] + L-Alanine [cytosol] + H+ [cytosol] + Phosphate [cytosol] | several | - | WP_078699029.1 and WP_078699340.1 and WP_078699343.1 and WP_078699344.1 and WP_078699638.1 | -
ARBt2r: L-arabinose transport via proton symport | L-Arabinose [extracellular space] + H+ [extracellular space] <-> L-Arabinose [cytosol] + H+ [cytosol] | several | - | WP_078699989.1 | -
BMNt | Bimane [cytosol] <-> Bimane [extracellular space] | several | - | - | -
BUTSabc: Butanesulfonate transport via ABC system | ATP [cytosol] + H2O [cytosol] + Butanesulfonate [extracellular space] -> ADP [cytosol] + H+ [cytosol] + Phosphate [cytosol] + Butanesulfonate [cytosol] | several | - | - | -
CA2abc1: Calcium efflux  via ABC system | ATP [cytosol] + Calcium [cytosol] + H2O [cytosol] -> ADP [cytosol] + H+ [cytosol] + Phosphate [cytosol] + Calcium [extracellular space] | several | 3.6.3, 3.6.3.8 | WP_078701055.1 | -
CHOLSabc_1: Choline sulfate transport in via ABC system | ATP [cytosol] + H2O [cytosol] + Choline sulfate [extracellular space] -> ADP [cytosol] + H+ [cytosol] + Phosphate [cytosol] + Choline sulfate [cytosol] | several | - | - | -
CLt3r_2: Chloride transport via proton antiport (2:1) (periplasm) | H+ [cytosol] + 2 Chloride [extracellular space] <-> 2 Chloride [cytosol] + H+ [extracellular space] | several | - | - | -
COBALTt5: Cobalt (Co+2) transport via diffusion (extracellular to cytoplasm) | Co2+ [cytosol] <-> Co2+ [extracellular space] | several | - | WP_078701512.1 | -
CSNt2: Cytosine transport in via proton symport | Cytosine [extracellular space] + H+ [extracellular space] -> Cytosine [cytosol] + H+ [cytosol] | several | - | WP_078698925.1 | -
DIPEPabc15: Dipeptide transport via ABC system  cgly | ATP [cytosol] + H2O [cytosol] + Cys-Gly [extracellular space] -> ADP [cytosol] + Cys-Gly [cytosol] + H+ [cytosol] + Phosphate [cytosol] | several | - | WP_078699053.1 and WP_078699388.1 and WP_078699389.1 and WP_078700552.1 | -
ETHSabc: Ethanesulfonate transport via ABC system | ATP [cytosol] + H2O [cytosol] + Ethanesulfonate [extracellular space] -> ADP [cytosol] + H+ [cytosol] + Phosphate [cytosol] + Ethanesulfonate [cytosol] | several | - | - | -
FE2abc: Iron (II) transport via ABC system | ATP [cytosol] + H2O [cytosol] + Fe2+ [extracellular space] -> ADP [cytosol] + Fe2+ [cytosol] + H+ [cytosol] + Phosphate [cytosol] | several | - | WP_078701244.1 | -
FE3t: Ferric iron uptake, plasma membrane | Fe3+ [extracellular space] -> Fe3+ [cytosol] | several | - | WP_078700896.1 and WP_078700897.1 and WP_078700898.1 | -
FOLt: Folate transport via proton simport | H+ [extracellular space] + Folate [extracellular space] <-> H+ [cytosol] + Folate [cytosol] | several | - | - | -
FRUpts: D-fructose transport via PEP:Pyr PTS | Phosphoenolpyruvate [cytosol] + D-Fructose [extracellular space] -> D-Fructose 1-phosphate [cytosol] + Pyruvate [cytosol] | several | - | WP_078701348.1 or (WP_078699730.1 and WP_078701348.1) | -
GALt2: D galactose transport in via proton symport | D-Galactose [extracellular space] + H+ [extracellular space] -> D-Galactose [cytosol] + H+ [cytosol] | several | - | - | -
GLCabc: D-glucose transport via ABC system | ATP [cytosol] + H2O [cytosol] + D-Glucose [extracellular space] -> ADP [cytosol] + D-Glucose [cytosol] + H+ [cytosol] + Phosphate [cytosol] | several | 3.6.3.17 | WP_078698865.1 and WP_078701264.1 and WP_078701265.1 | -
GLCURt2r: D-glucuronate transport via proton symport, reversible | D-Glucuronate [extracellular space] + H+ [extracellular space] <-> D-Glucuronate [cytosol] + H+ [cytosol] | several | - | - | -
GLNabc: L-glutamine transport via ABC system | ATP [cytosol] + H2O [cytosol] + L-Glutamine [extracellular space] -> ADP [cytosol] + L-Glutamine [cytosol] + H+ [cytosol] + Phosphate [cytosol] | several | 3.6.3.21 | WP_078698395.1 and WP_078698396.1 and WP_078698397.1 and WP_078698398.1 | -
GLUabc: L-glutamate transport via ABC system | ATP [cytosol] + H2O [cytosol] + L-Glutamate [extracellular space] -> ADP [cytosol] + L-Glutamate [cytosol] + H+ [cytosol] + Phosphate [cytosol] | several | 3.6.3.21 | WP_078699704.1 and WP_078699705.1 | -
GLUt4: Na+/glutamate symport | L-Glutamate [extracellular space] + Sodium [extracellular space] -> L-Glutamate [cytosol] + Sodium [cytosol] | several | - | WP_078698569.1 | -
GLYBt2r: Glycine betaine transport via proton symport, reversible | Glycine betaine [extracellular space] + H+ [extracellular space] <-> Glycine betaine [cytosol] + H+ [cytosol] | several | - | WP_078699461.1 | -
HDCAt2pp: Hexadecanoate transport via proton symport | H+ [periplasm] + Hexadecanoate (n-C16:0) [periplasm] -> H+ [cytosol] + Hexadecanoate (n-C16:0) [cytosol] | several | - | WP_078699797.1 | -
HEXSabc: Hexanesulfonate transport via ABC system | ATP [cytosol] + H2O [cytosol] + Hexanesulfonate [extracellular space] -> ADP [cytosol] + H+ [cytosol] + Phosphate [cytosol] + Hexanesulfonate [cytosol] | several | - | - | -
HISt2r: L histidine reversible transport via proton symport | H+ [extracellular space] + L-Histidine [extracellular space] <-> H+ [cytosol] + L-Histidine [cytosol] | several | - | WP_078698301.1 | -
ILEabc: L-isoleucine transport via ABC system | ATP [cytosol] + H2O [cytosol] + L-Isoleucine [extracellular space] -> ADP [cytosol] + H+ [cytosol] + L-Isoleucine [cytosol] + Phosphate [cytosol] | several | - | WP_078699029.1 and WP_078699340.1 and WP_078699343.1 and WP_078699344.1 and WP_078699638.1 | -
INSt2: Inosine transport in via proton symport | H+ [extracellular space] + Inosine [extracellular space] -> H+ [cytosol] + Inosine [cytosol] | several | - | WP_078698925.1 | -
INSTt2: Inositol transport in via proton symport | H+ [extracellular space] + Myo-Inositol [extracellular space] <-> H+ [cytosol] + Myo-Inositol [cytosol] | several | - | - | -
ISTNTabc: Isethionate transport via ABC system | ATP [cytosol] + H2O [cytosol] + Isethionate [extracellular space] -> ADP [cytosol] + H+ [cytosol] + Phosphate [cytosol] + Isethionate [cytosol] | several | - | - | -
Kabc: Potassium ABC transporter | ATP [cytosol] + H2O [cytosol] + Potassium [extracellular space] -> ADP [cytosol] + H+ [cytosol] + Potassium [cytosol] + Phosphate [cytosol] | several | 3.6.3.12 | WP_078700406.1 and WP_078700407.1 and WP_078700408.1 | -
LEUabc: L-leucine transport via ABC system | ATP [cytosol] + H2O [cytosol] + L-Leucine [extracellular space] -> ADP [cytosol] + H+ [cytosol] + L-Leucine [cytosol] + Phosphate [cytosol] | several | - | WP_078699029.1 and WP_078699340.1 and WP_078699343.1 and WP_078699344.1 and WP_078699638.1 | -
LYSt3r: L lysine transport out via proton antiport reversible | L-Lysine [cytosol] + H+ [extracellular space] -> H+ [cytosol] + L-Lysine [extracellular space] | several | - | WP_078699354.1 | -
MALTabc: Maltose transport via ABC system | ATP [cytosol] + H2O [cytosol] + Maltose [extracellular space] -> ADP [cytosol] + H+ [cytosol] + Maltose [cytosol] + Phosphate [cytosol] | several | 3.6.3.19 | WP_078698865.1 and WP_078701264.1 and WP_078701265.1 | -
MALTHPabc | ATP [cytosol] + H2O [cytosol] + Maltoheptaose [extracellular space] -> ADP [cytosol] + H+ [cytosol] + Maltoheptaose [cytosol] + Phosphate [cytosol] | several | - | WP_078698865.1 and WP_078701264.1 and WP_078701265.1 | -
METabc: L-methionine transport via ABC system | ATP [cytosol] + H2O [cytosol] + L-Methionine [extracellular space] -> ADP [cytosol] + H+ [cytosol] + L-Methionine [cytosol] + Phosphate [cytosol] | several | - | WP_078698808.1 and WP_078698809.1 and WP_078698810.1 | -
MGt5: Magnesium transport in/out via permease (no H+) | Magnesium [extracellular space] -> Magnesium [cytosol] | several | - | WP_078701408.1 or WP_078701512.1 | -
MNt2: Manganese transport in via proton symport | H+ [extracellular space] + Mn2+ [extracellular space] -> H+ [cytosol] + Mn2+ [cytosol] | several | - | WP_078699410.1 | -
NAt3_2: Sodium proton antiporter (H:NA is 2) | Sodium [cytosol] + 2 H+ [extracellular space] -> 2 H+ [cytosol] + Sodium [extracellular space] | several | - | WP_078698764.1 | -
NO3t7: Nitrate transport in via nitrite antiport | Nitrite [cytosol] + Nitrate [extracellular space] -> Nitrate [cytosol] + Nitrite [extracellular space] | several | - | WP_078698782.1 | -
PDIMAT: Pdima translocase | Phthiocerol dimycocerosate A (Mtb) [cytosol] -> Phthiocerol dimycocerosate A (Mtb) [extracellular space] | several | - | - | -
PIabc: Phosphate transport via ABC system | ATP [cytosol] + H2O [cytosol] + Phosphate [extracellular space] -> ADP [cytosol] + H+ [cytosol] + 2 Phosphate [cytosol] | several | 3.6.3.27 | WP_078699403.1 | -
RIBabc: D-ribose transport via ABC system | ATP [cytosol] + H2O [cytosol] + D-Ribose [extracellular space] -> ADP [cytosol] + H+ [cytosol] + Phosphate [cytosol] + D-Ribose [cytosol] | several | 3.6.3.17 | WP_078698865.1 and WP_078701264.1 and WP_078701265.1 | -
SERabcpp: L-serine transport via ABC system (periplasm) | ATP [cytosol] + H2O [cytosol] + L-Serine [periplasm] -> ADP [cytosol] + H+ [cytosol] + Phosphate [cytosol] + L-Serine [cytosol] | several | - | WP_078698382.1 and WP_078698383.1 and WP_078698384.1 and WP_078698385.1 and WP_078698386.1 | -
SO4t2: Sulfate transport in via proton symport | H+ [extracellular space] + Sulfate [extracellular space] -> H+ [cytosol] + Sulfate [cytosol] | several | - | WP_078698566.1 or WP_078701046.1 | -
SPMDabc: Spermidine transport via ABC system | ATP [cytosol] + H2O [cytosol] + Spermidine [extracellular space] -> ADP [cytosol] + H+ [cytosol] + Phosphate [cytosol] + Spermidine [cytosol] | several | 3.6.3.31 | - | -
St: Sulfur diffusion | Sulfur [extracellular space] <-> Sulfur [cytosol] | several | - | none (spontaneous) | -
SULAabc: Sulfoacetate transport via ABC system | ATP [cytosol] + H2O [cytosol] + Sulfoacetate [extracellular space] -> ADP [cytosol] + H+ [cytosol] + Phosphate [cytosol] + Sulfoacetate [cytosol] | several | - | - | -
SULabc: Sulfate transport via ABC system | ATP [cytosol] + H2O [cytosol] + Sulfate [extracellular space] -> ADP [cytosol] + H+ [cytosol] + Phosphate [cytosol] + Sulfate [cytosol] | several | 3.6.3.25 | WP_078700068.1 and WP_078700069.1 and WP_078700070.1 and WP_078700071.1 | -
TAURabc: Taurine transport via ABC system | ATP [cytosol] + H2O [cytosol] + Taurine [extracellular space] -> ADP [cytosol] + H+ [cytosol] + Phosphate [cytosol] + Taurine [cytosol] | several | 3.6.3.36 | WP_078698559.1 and WP_078698560.1 and WP_078698561.1 | -
THMDt2: Thymidine transport in via proton symport | H+ [extracellular space] + Thymidine [extracellular space] -> H+ [cytosol] + Thymidine [cytosol] | several | - | - | -
THRt2r: L threonine reversible transport via proton symport | H+ [extracellular space] + L-Threonine [extracellular space] <-> H+ [cytosol] + L-Threonine [cytosol] | several | - | WP_078701047.1 | -
TREabc: Trehalose  transport via ABC system | ATP [cytosol] + H2O [cytosol] + Trehalose [extracellular space] -> ADP [cytosol] + H+ [cytosol] + Phosphate [cytosol] + Trehalose [cytosol] | several | - | WP_078698865.1 and WP_078701264.1 and WP_078701265.1 | -
TSULabc: Thiosulfate transport via ABC system | ATP [cytosol] + H2O [cytosol] + Thiosulfate [extracellular space] -> ADP [cytosol] + H+ [cytosol] + Phosphate [cytosol] + Thiosulfate [cytosol] | several | 3.6.3.25 | WP_078700068.1 and WP_078700069.1 and WP_078700070.1 and WP_078700071.1 | -
URAt2: Uracil transport in via proton symport | H+ [extracellular space] + Uracil [extracellular space] -> H+ [cytosol] + Uracil [cytosol] | several | - | WP_078699811.1 | -
VALabc: L-valine transport via ABC system | ATP [cytosol] + H2O [cytosol] + L-Valine [extracellular space] -> ADP [cytosol] + H+ [cytosol] + Phosphate [cytosol] + L-Valine [cytosol] | several | - | WP_078699029.1 and WP_078699340.1 and WP_078699343.1 and WP_078699344.1 and WP_078699638.1 | -
XYLabc: D-xylose transport via ABC system | ATP [cytosol] + H2O [cytosol] + D-Xylose [extracellular space] -> ADP [cytosol] + H+ [cytosol] + Phosphate [cytosol] + D-Xylose [cytosol] | several | - | WP_078698865.1 and WP_078701264.1 and WP_078701265.1 | -
Cuabc: Copper transport via ABC system | ATP [cytosol] + H2O [cytosol] + Cu2+ [extracellular space] -> ADP [cytosol] + Cu2+ [cytosol] + H+ [cytosol] + Phosphate [cytosol] | several | 3.6.3.4 | WP_078699691.1 | -
Cut1: Copper export via ATPase | ATP [cytosol] + Cu2+ [cytosol] + H2O [cytosol] -> ADP [cytosol] + H+ [cytosol] + Phosphate [cytosol] + Cu2+ [extracellular space] | several | 3.6.3.4 | WP_078698342.1 or WP_078699691.1 | -
ZN2t4: Zinc transport out via antiport | Zinc [cytosol] + H+ [extracellular space] + Potassium [extracellular space] -> H+ [cytosol] + Potassium [cytosol] + Zinc [extracellular space] | several | - | WP_078699132.1 | -
ZNabc: Zinc transport via ABC system | ATP [cytosol] + H2O [cytosol] + Zinc [extracellular space] -> ADP [cytosol] + H+ [cytosol] + Phosphate [cytosol] + Zinc [cytosol] | several | 3.6.3.5 | WP_078700153.1 and WP_078700989.1 and WP_078700990.1 | -